AGORA2 Coprococcus catus GD 7: Citric acid cycle
Organism: Coprococcus catus GD 7
10 reactions and 11 genes.

- Isocitrate + NADP+ → 2-Oxoglutarate + CO2 + NADPH in the cytosol. Isocitrate Dehydrogenase (NADP) (EC 1.1.1.42), encoded by 717962.3.967_7.peg.
- L-malate + NAD+ ⇌ H+ + NADH + Oxaloacetate in the cytosol. Malate Dehydrogenase (EC 1.1.1.299, 1.1.1.37), encoded by 717962.3.2848_38.peg. Rhea 21435; KEGG R00342; MetaNetX MNXR101439.
- Citrate + CoA + H+ ⇌ Acetyl-CoA + H2O + Oxaloacetate in the cytosol. Oxaloacetate synthase, reversible (EC 2.3.3.1, 2.3.3.3, 4.1.3.7), encoded by 717962.3.1489.peg or 717962.3.839.peg. MetaNetX MNXR1298.
- ATP + Oxaloacetate → ADP + CO2 + Phosphoenolpyruvate in the cytosol. phosphoenolpyruvate carboxykinase (EC 4.1.1.49), encoded by 717962.3.331_20.peg.
- CO2 + Reduced ferredoxin + Succinyl-CoA → 2-Oxoglutarate + CoA + Oxidized ferredoxin + H+ in the cytosol. 2-oxoglutarate synthase (irreversible), encoded by 717962.3.524_17.peg.
- FADH2 + Ubiquinone-8 ⇌ FAD + Ubiquinol-8 in the cytosol. succinate dehyrdogenase (EC 1.3.99.1), encoded by g.3102.peg.3039 and g.3102.peg.3009. MetaNetX MNXR84240.
- Fumarate + Ubiquinol-8 → Ubiquinone-8 + Succinate in the cytosol. fumarate reductase (EC 1.3.99.1), no gene assigned.
- FAD + Succinate → FADH2 + Fumarate in the cytosol. succinate dehydrogenase, encoded by (g.3102.peg.3009 and g.3102.peg.3039 and unknown gene) or g.3102.peg.1733.
- Ubiquinone-8 + Succinate → Fumarate + Ubiquinol-8 in the cytosol. succinate dehydrogenase (irreversible) (EC 1.3.5.2), encoded by 717962.3.83_30.peg or 717962.3.85_28.peg. MetaNetX MNXR69008.
- Menaquinone 8 + Succinate → Fumarate + Menaquinol 8 in the cytosol. succinate dehydrogenase (irreversible) (menaquinone8), encoded by 717962.3.83_30.peg or 717962.3.85_28.peg.

Genes: 717962.3.967_7.peg, 717962.3.2848_38.peg, 717962.3.1489.peg, 717962.3.839.peg, 717962.3.524_17.peg, 717962.3.331_20.peg, g.3102.peg.3009, g.3102.peg.3039, g.3102.peg.1733, 717962.3.83_30.peg, 717962.3.85_28.peg